LOC104800621 targets
Tarenaya hassleriana, PlantRegMap

Product: ethylene-responsive transcription factor RAP2-7
Method: promoter scan with the factor's binding motif, no further support

Genes with the motif in their promoter (282):
LOC104798368 LOC104798380 LOC104798478 LOC104798587 LOC104798769 LOC104798799 LOC104798854 LOC104798885 LOC104798923 LOC104798973 LOC104798990 LOC104799065 LOC104799104 LOC104799161 LOC104799194 LOC104799430 LOC104799432 LOC104799488 LOC104799653 LOC104799666 LOC104799693 LOC104799723 LOC104799751 LOC104799771 LOC104799880
LOC104799954 LOC104800031 LOC104800081 LOC104800354 LOC104800505 LOC104800550 LOC104800566 LOC104800649 LOC104800736 LOC104800737 LOC104800742 LOC104800770 LOC104800772 LOC104800783 LOC104800839 LOC104800843 LOC104800877 LOC104800879 LOC104801091 LOC104801237 LOC104801258 LOC104801323 LOC104801424 LOC104801528 LOC104801552
LOC104801604 LOC104801607 LOC104801711 LOC104801735 LOC104801940 LOC104801959 LOC104802029 LOC104802033 LOC104802114 LOC104802121 LOC104802403 LOC104802441 LOC104802445 LOC104802537 LOC104802590 LOC104802747 LOC104802835 LOC104802875 LOC104802900 LOC104803457 LOC104803562 LOC104803661 LOC104803796 LOC104803862 LOC104803920
LOC104803966 LOC104804076 LOC104804077 LOC104804504 LOC104804517 LOC104804605 LOC104804629 LOC104804716 LOC104804942 LOC104804943 LOC104804973 LOC104804993 LOC104805057 LOC104805204 LOC104805229 LOC104805317 LOC104806257 LOC104806534 LOC104806737 LOC104806757 LOC104806776 LOC104806842 LOC104807002 LOC104807339 LOC104807544
LOC104808021 LOC104808217 LOC104808391 LOC104808466 LOC104808473 LOC104808521 LOC104808679 LOC104808680 LOC104808873 LOC104808903 LOC104808963 LOC104809072 LOC104809133 LOC104809197 LOC104809353 LOC104809499 LOC104809701 LOC104809957 LOC104809978 LOC104810040 LOC104810150 LOC104810296 LOC104810449 LOC104810494 LOC104810549
LOC104811047 LOC104811120 LOC104811200 LOC104811314 LOC104811726 LOC104811872 LOC104811914 LOC104811915 LOC104811998 LOC104811999 LOC104812136 LOC104812178 LOC104812213 LOC104812216 LOC104812265 LOC104812450 LOC104812526 LOC104812706 LOC104812761 LOC104812833 LOC104812904 LOC104813077 LOC104813509 LOC104813556 LOC104813589
LOC104813647 LOC104813673 LOC104813683 LOC104813684 LOC104813774 LOC104813908 LOC104813909 LOC104813990 LOC104813991 LOC104814041 LOC104814350 LOC104814354 LOC104814647 LOC104814801 LOC104814925 LOC104814953 LOC104815020 LOC104815118 LOC104815135 LOC104815151 LOC104815398 LOC104815429 LOC104815677 LOC104815689 LOC104815941
LOC104816043 LOC104816158 LOC104816332 LOC104816464 LOC104816482 LOC104816487 LOC104816543 LOC104816595 LOC104816645 LOC104816646 LOC104816676 LOC104816708 LOC104816735 LOC104816795 LOC104816797 LOC104816839 LOC104816916 LOC104817080 LOC104817108 LOC104817246 LOC104817322 LOC104817837 LOC104817959 LOC104818154 LOC104818260
LOC104818367 LOC104818501 LOC104818731 LOC104818903 LOC104818918 LOC104818942 LOC104818994 LOC104819073 LOC104819326 LOC104819498 LOC104819608 LOC104819745 LOC104819756 LOC104819757 LOC104819765 LOC104819827 LOC104819882 LOC104819940 LOC104820065 LOC104820080 LOC104820501 LOC104820693 LOC104820710 LOC104820898 LOC104820921
LOC104821052 LOC104821122 LOC104821137 LOC104821299 LOC104821694 LOC104821697 LOC104821794 LOC104821831 LOC104822193 LOC104822227 LOC104822533 LOC104822703 LOC104822757 LOC104823743 LOC104823787 LOC104823901 LOC104824138 LOC104824141 LOC104824176 LOC104824215 LOC104824242 LOC104824416 LOC104824431 LOC104824498 LOC104824572
LOC104824598 LOC104824743 LOC104824750 LOC104824999 LOC104825267 LOC104825325 LOC104825331 LOC104825353 LOC104825391 LOC104825505 LOC104825627 LOC104825694 LOC104825995 LOC104826019 LOC104826191 LOC104826208 LOC104826262 LOC104826339 LOC104827059 LOC104827144 LOC104827239 LOC104827303 LOC104827376 LOC104827380 LOC104827471
LOC104827610 LOC104827613 LOC104827734 TRNAF-GAA TRNAH-GUG TRNAS-CGA TRNAS-GCU
